A KEGG organism pathway
Organism: Qipengyuania psychrotolerans (Prokaryotes > Bacteria > Alphaproteobacteria > Qipengyuania)
Genes are placed on KEGG's reference pathway by orthology. The organism may not use every step.

Reactions:
Dolichyl phosphate D-mannose + [Protein]-L-serine => (Man)1 (Ser/Thr)1. Dolichyl phosphate D-mannose + [Protein]-L-serine <=> Dolichyl phosphate + G13027 (R07620, EC 2.4.1.109). Catalysed by dolichyl-phosphate-mannose-protein mannosyltransferase: K3166_04335.

Name of this pathway: Mannose type O-glycan biosynthesis - Qipengyuania psychrotolerans
KEGG pathway qps00515
Class: Metabolism > Glycan biosynthesis and metabolism

Biosynthesis of mammalian O-mannosyl glycans is initiated by the transfer of mannose from mannose-P-Dol to serine or threonine residue, followed by extensions with N-acetylglucosamine (GlcNAc) and galactose (Gal) to generate core M1, M2 and M3 glycans. Core M1 and M2 glycans can then be further attached by fucose residues, sialic acid terminals and sulfatded glucuroinc acid terminals. Core M3 glycan is involved in the synthesis of alpha-dystroglycan, a heavily glycosylated protein found in muscle and brain tissues. Core M3 glycan contains a tandem repeat of ribitol 5-phosphate (Rbo5P) and -alpha3-GlcA-beta3-Xyl- repeating structures. Defects of genes encoding core glycans and modified core M3 glycans are associated with various congenital diseases, such as muscular dystrophies caused by reduced O-mannosylation of alpha-dystroglycan in skeletal muscles.
